Organism: Chenopodium quinoa. Proteins placed by automatic annotation (unreviewed entries).

Member: alpha-1,3-mannosyl-glycoprotein 2-beta-N-acetylglucosaminyltransferase (EC 2.4.1.101). Genes: AUR62013174 (A0A803LGS7)
  N(4)-(alpha-D-Man-(1->3)-[alpha-D-Man-(1->3)-[alpha-D-Man-(1->6)]-alpha-D-Man-(1->6)]-beta-D-Man-(1->4)-beta-D-GlcNAc-(1->4)-beta-D-GlcNAc)-L-asparaginyl-[protein] (N-glucan mannose isomer 5A1,2) + UDP-N-acetyl-alpha-D-glucosamine = N(4)-{beta-D-GlcNAc-(1->2)-alpha-D-Man-(1->3)-[alpha-D-Man-(1->3)-[alpha-D-Man-(1->6)]-alpha-D-Man-(1->6)]-beta-D-Man-(1->4)-beta-D-GlcNAc-(1->4)-beta-D-GlcNAc}-L-asparaginyl-[protein] + UDP + H(+) [RHEA:11456]
Member: alpha-1,6-mannosyl-glycoprotein 2-beta-N-acetylglucosaminyltransferase (EC 2.4.1.143). Genes: AUR62029116 (A0A803MGL4)
  an N(4)-{beta-D-GlcNAc-(1->2)-alpha-D-Man-(1->3)-[alpha-D-Man-(1->6)]-beta-D-Man-(1->4)-beta-D-GlcNAc-(1->4)-beta-D-GlcNAc}-L-asparaginyl-[protein] + UDP-N-acetyl-alpha-D-glucosamine = N(4)-{beta-D-GlcNAc-(1->2)-alpha-D-Man-(1->3)-[beta-D-GlcNAc-(1->2)-alpha-D-Man-(1->6)]-beta-D-Man-(1->4)-beta-D-GlcNAc-(1->4)-beta-D-GlcNAc}-L-asparaginyl-[protein] + UDP + H(+) [RHEA:12941]
Member: UDP-N-acetylglucosamine--dolichyl-phosphate N-acetylglucosaminephosphotransferase (EC 2.7.8.15). Genes: AUR62004393 (A0A803KZD4), AUR62022599 (A0A803M301), AUR62026121 (A0A803MAK4)
  a di-trans,poly-cis-dolichyl phosphate + UDP-N-acetyl-alpha-D-glucosamine = an N-acetyl-alpha-D-glucosaminyl-diphospho-di-trans,poly-cis-dolichol + UMP [RHEA:13289]
Member: dolichyl-phosphate beta-D-mannosyltransferase (EC 2.4.1.83). Genes: LOC110737833 (A0A803LVW8)
  a di-trans,poly-cis-dolichyl phosphate + GDP-alpha-D-mannose = a di-trans,poly-cis-dolichyl beta-D-mannosyl phosphate + GDP [RHEA:21184]
Member: dolichyl-diphosphooligosaccharide--protein glycotransferase (EC 2.4.99.18). Genes: LOC110713250 (A0A803MP25), LOC110696706 (A0A803N596)
  a di-trans,poly-cis-dolichyl diphosphooligosaccharide + L-asparaginyl-[protein] = N(4)-(oligosaccharide-(1->4)-N-acetyl-beta-D-glucosaminyl-(1->4)-N-acetyl-beta-D-glucosaminyl)-L-asparaginyl-[protein] + a di-trans,poly-cis-dolichyl diphosphate + H(+) [RHEA:22980]
Member: GDP-Man:Man1GlcNAc2-PP-dolichol alpha-1,3-mannosyltransferase (EC 2.4.1.132); GDP-Man:Man2GlcNAc2-PP-dolichol alpha-1,6-mannosyltransferase (EC 2.4.1.257). Genes: LOC110737800 (A0A803LVT2)
  a beta-D-Man-(1->4)-beta-D-GlcNAc-(1->4)-alpha-D-GlcNAc-diphospho-di-trans,poly-cis-dolichol + GDP-alpha-D-mannose = an alpha-D-Man-(1->3)-beta-D-Man-(1->4)-beta-D-GlcNAc-(1->4)-alpha-D-GlcNAc-diphospho-di-trans,poly-cis-dolichol + GDP + H(+) [RHEA:29515]
  an alpha-D-Man-(1->3)-beta-D-Man-(1->4)-beta-D-GlcNAc-(1->4)-alpha-D-GlcNAc-diphospho-di-trans,poly-cis-dolichol + GDP-alpha-D-mannose = an alpha-D-Man-(1->3)-[alpha-D-Man-(1->6)]-beta-D-Man-(1->4)-beta-D-GlcNAc-(1->4)-alpha-D-GlcNAc-diphospho-di-trans,poly-cis-dolichol + GDP + H(+) [RHEA:29519]
Member: GDP-Man:Man2GlcNAc2-PP-dolichol alpha-1,6-mannosyltransferase (EC 2.4.1.257); GDP-Man:Man1GlcNAc2-PP-dolichol alpha-1,3-mannosyltransferase (EC 2.4.1.132). Genes: AUR62037553 (A0A803MYX6)
  an alpha-D-Man-(1->3)-beta-D-Man-(1->4)-beta-D-GlcNAc-(1->4)-alpha-D-GlcNAc-diphospho-di-trans,poly-cis-dolichol + GDP-alpha-D-mannose = an alpha-D-Man-(1->3)-[alpha-D-Man-(1->6)]-beta-D-Man-(1->4)-beta-D-GlcNAc-(1->4)-alpha-D-GlcNAc-diphospho-di-trans,poly-cis-dolichol + GDP + H(+) [RHEA:29519]
  a beta-D-Man-(1->4)-beta-D-GlcNAc-(1->4)-alpha-D-GlcNAc-diphospho-di-trans,poly-cis-dolichol + GDP-alpha-D-mannose = an alpha-D-Man-(1->3)-beta-D-Man-(1->4)-beta-D-GlcNAc-(1->4)-alpha-D-GlcNAc-diphospho-di-trans,poly-cis-dolichol + GDP + H(+) [RHEA:29515]
Member: GDP-Man:Man3GlcNAc2-PP-dolichol alpha-1,2-mannosyltransferase (EC 2.4.1.131). Genes: AUR62022908 (A0A803M3V9)
  an alpha-D-Man-(1->3)-[alpha-D-Man-(1->6)]-beta-D-Man-(1->4)-beta-D-GlcNAc-(1->4)-alpha-D-GlcNAc-diphospho-di-trans,poly-cis-dolichol + 2 GDP-alpha-D-mannose = an alpha-D-Man-(1->2)-alpha-D-Man-(1->2)-alpha-D-Man-(1->3)-[alpha-D-Man-(1->6)]-beta-D-Man-(1->4)-beta-D-GlcNAc-(1->4)-alpha-D-GlcNAc-diphospho-di-trans,poly-cis-dolichol + 2 GDP + 2 H(+) [RHEA:29523]
Member: ditrans,polycis-polyprenyl diphosphate synthase [(2E,6E)-farnesyl diphosphate specific] (EC 2.5.1.87). Genes: AUR62011341 (A0A803LDT5), AUR62016719 (A0A803LP40), AUR62032493 (A0A803MMJ2)
  n isopentenyl diphosphate + (2E,6E)-farnesyl diphosphate = a di-trans,poly-cis-polyprenyl diphosphate + n diphosphate [RHEA:53008]
Other members. Genes: AUR62000644 (A0A803KNN8), LOC110717581 (A0A803KU76), LOC110701277 (A0A803KUG4), LOC110722952 (A0A803KVZ2), AUR62004634 (A0A803L024), LOC110714073 (A0A803L077), LOC110712624 (A0A803L1R5), AUR62006225 (A0A803L2Y6), LOC110701414 (A0A803L560), AUR62007081 (A0A803L5E2), LOC110732601 (A0A803L655), AUR62007626 (A0A803L6Y7), LOC110686213 (A0A803L828), LOC110700500 (A0A803L8Y6), AUR62008983 (A0A803LAU4), AUR62009148 (A0A803LBA9), LOC110698497 (A0A803LDV1), AUR62011449 (A0A803LE43), LOC110725689 (A0A803LHF4), LOC110721555 (A0A803LIG9), AUR62013785 (A0A803LII8), AUR62016610 (A0A803LNT1), AUR62016705 (A0A803LP26), LOC110705196 (A0A803LPG7), AUR62018243 (A0A803LSP9), AUR62018537 (A0A803LTJ3), LOC110730126 (A0A803LTW1), LOC110737745 (A0A803LVM1), AUR62019570 (A0A803LVR9), LOC110722644 (A0A803LWE3), AUR62019944 (A0A803LWU3), LOC110720948 (A0A803LY78), AUR62020880 (A0A803LZH9), AUR62021056 (A0A803M005), LOC110726540 (A0A803M1E0), AUR62021941 (A0A803M1V9), AUR62022702 (A0A803M3A3), AUR62023320 (A0A803M4E7), LOC110720467 (A0A803M4J8), AUR62023389 (A0A803M4L6), LOC110725303 (A0A803M581), AUR62024108 (A0A803M6N5), LOC110698058 (A0A803MB29), LOC110713803 (A0A803MBM1), LOC110728505 (A0A803MIN5), AUR62031476 (A0A803MKY5), AUR62032792 (A0A803MNE1), AUR62033206 (A0A803MPK5), AUR62036328 (A0A803MWG3), AUR62036988 (A0A803MXQ8), LOC110738984 (A0A803MZC4), AUR62038552 (A0A803N0R8), AUR62039046 (A0A803N1V6), LOC110728368 (A0A803N1V9), LOC110721067 (A0A803N4J5), AUR62042597 (A0A803N9G3), LOC110735353 (A0A803NAY8), AUR62043414 (A0A803NBH3), AUR62044249 (A0A803NDQ2)

Pathway: protein glycosylation (protein modification) in Chenopodium quinoa.
